Adenosylcobalamin biosynthesis in Kangsaoukella pontilimi

Class: Cofactor biosynthesis. Proteins placed by automatic annotation (unreviewed entries).

Sub-pathway: cob(II)yrinate a,c-diamide from precorrin-2 (aerobic route)
Step 9 of 10: hydrogenobyrinic acid a,c-diamide synthase (glutamine-hydrolyzing) (EC 6.3.5.9). Genes: cobB (GQ651_14535, A0A7C9IJQ7)
  hydrogenobyrinate + 2 L-glutamine + 2 ATP + 2 H2O = hydrogenobyrinate a,c-diamide + 2 L-glutamate + 2 ADP + 2 phosphate + 2 H(+) [RHEA:12544]

Sub-pathway: adenosylcobalamin from cob(II)yrinate a,c-diamide
Step 2 of 7: corrinoid adenosyltransferase (EC 2.5.1.17). Genes: cobO (GQ651_14475, A0A7C9IQE7), GQ651_09405 (A0A7C9NEB0)
  2 cob(II)alamin + reduced [electron-transfer flavoprotein] + 2 ATP = 2 adenosylcob(III)alamin + 2 triphosphate + oxidized [electron-transfer flavoprotein] + 3 H(+) [RHEA:28671]
  2 cob(II)yrinate a,c diamide + reduced [electron-transfer flavoprotein] + 2 ATP = 2 adenosylcob(III)yrinate a,c-diamide + 2 triphosphate + oxidized [electron-transfer flavoprotein] + 3 H(+) [RHEA:11528]
Step 5 of 7: adenosylcobinamide-phosphate guanylyltransferase (EC 2.7.7.62); adenosylcobinamide kinase (EC 2.7.1.156). Genes: cobU (GQ651_14445, A0A7C9IHG0)
  adenosylcob(III)inamide phosphate + GTP + H(+) = adenosylcob(III)inamide-GDP + diphosphate [RHEA:22712]
  adenosylcob(III)inamide + GTP = adenosylcob(III)inamide phosphate + GDP + H(+) [RHEA:15765]
  adenosylcob(III)inamide + ATP = adenosylcob(III)inamide phosphate + ADP + H(+) [RHEA:15769]
Step 7 of 7: adenosylcobinamide-GDP ribazoletransferase (EC 2.7.8.26). Genes: cobS (GQ651_14435, A0A7C9IJP9)
  alpha-ribazole + adenosylcob(III)inamide-GDP = adenosylcob(III)alamin + GMP + H(+) [RHEA:16049]
  alpha-ribazole 5'-phosphate + adenosylcob(III)inamide-GDP = adenosylcob(III)alamin 5'-phosphate + GMP + H(+) [RHEA:23560]

Not placed at a step:
Member: threonine-phosphate decarboxylase (EC 4.1.1.81). Genes: GQ651_14465 (A0A7C9IHG8)
  O-phospho-L-threonine + H(+) = (R)-1-aminopropan-2-yl phosphate + CO2 [RHEA:11492]
Other members. Genes: cobD (GQ651_14460, A0A7C9II17), cobQ (GQ651_14470, A0A7C9II18), GQ651_03605 (A0A7C9IR13), cobM (GQ651_14530, A0A7C9J525), GQ651_14505 (A0A7C9MHL2), GQ651_14500 (A0A7C9ML93), cobJ (GQ651_14510, A0A7C9MSA3), GQ651_14515 (A0A7C9N213), cbiE (GQ651_14520, A0A7C9NFY9)
